Organism: Glycine max
Source: MapMan bin assignment (MapMan store resource 533)

Genes assigned to this bin (7):
- HDA3 (histone deacetylase)
- HDA1 (histone deacetylase)
- HDA16 (histone deacetylase)
- HDA9 (histone deacetylase)
- HDA7 (histone deacetylase)
- HDA11 (histone deacetylase)
- HDA2 (histone deacetylase)

MapMan bin: Chromatin organisation > post-translational histone modification > histone acetylation > HD1-type histone deacetylase family > class-I histone deacetylase activities > SNL-HDA19 histone deacetylase complex > deacetylase component HDA19
Identifier: 12.3.2.3.1.2.1
Parent bin: Chromatin organisation > post-translational histone modification > histone acetylation > HD1-type histone deacetylase family > class-I histone deacetylase activities > SNL-HDA19 histone deacetylase complex
